One subsystem of AGORA2 Eubacterium siraeum 70 3, a genome-scale metabolic model of Eubacterium siraeum 70 3, version 2.01: 18 reactions and 2 genes.

reaction | equation | compartment | EC | gene rule | PMID
Hydrolysis of L-alanyl-L-aspartate | L-alanyl-L-aspartate + H2O ⇌ L-alanine + L-aspartate | cytosol | 3.4.11.23 | 657319.3.peg.572 or 657319.3.peg.822 | -
Hydrolysis of L-alanyl-L-glutamine | L-alanyl-L-glutamine + H2O ⇌ L-alanine + L-glutamine | cytosol | 3.4.11.23 | 657319.3.peg.572 or 657319.3.peg.822 | -
Hydrolysis of L-alanyl-L-glutamate | L-alanyl-L-glutamate + H2O ⇌ L-alanine + L-glutamate | cytosol | 3.4.11.23 | 657319.3.peg.572 or 657319.3.peg.822 | -
Hydrolysis of L-alanylglycine | L-alanylglycine + H2O ⇌ L-alanine + Glycine | cytosol | 3.4.11.23 | 657319.3.peg.572 or 657319.3.peg.822 | -
Hydrolysis of L-alanyl-L-histidine | L-alanyl-L-histidine + H2O ⇌ L-alanine + L-histidine | cytosol | 3.4.11.23 | 657319.3.peg.572 or 657319.3.peg.822 | -
Hydrolysis of L-alanyl-L-leucine | L-alanyl-L-leucine + H2O ⇌ L-alanine + L-leucine | cytosol | 3.4.11.23 | 657319.3.peg.572 or 657319.3.peg.822 | -
Hydrolysis of L-alanyl-L-threonine | L-alanyl-L-threonine + H2O ⇌ L-alanine + L-threonine | cytosol | 3.4.11.23 | 657319.3.peg.572 or 657319.3.peg.822 | -
Hydrolysis of L-methionyl-L-alanine | H2O + L-methionyl-L-alanine ⇌ L-alanine + L-methionine | cytosol | 3.4.11.23 | 657319.3.peg.572 or 657319.3.peg.822 | -
Hydrolysis of Glycyl-L-methionine | Glycyl-L-methionine + H2O ⇌ Glycine + L-methionine | cytosol | 3.4.11.23 | 657319.3.peg.572 or 657319.3.peg.822 | -
Hydrolysis of Glycyl-L-asparagine | Glycyl-L-asparagine + H2O ⇌ L-asparagine + Glycine | cytosol | 3.4.11.23 | 657319.3.peg.572 or 657319.3.peg.822 | -
Hydrolysis of Glycyl-L-aspartate | Glycyl-L-aspartate + H2O ⇌ L-aspartate + Glycine | cytosol | 3.4.11.23 | 657319.3.peg.572 or 657319.3.peg.822 | -
Hydrolysis of Glycyl-L-glutamine | Glycyl-L-glutamine + H2O ⇌ L-glutamine + Glycine | cytosol | 3.4.11.23 | 657319.3.peg.572 or 657319.3.peg.822 | -
Hydrolysis of Glycyl-L-glutamate | Glycyl-L-glutamate + H2O ⇌ L-glutamate + Glycine | cytosol | 3.4.11.23 | 657319.3.peg.572 or 657319.3.peg.822 | -
Hydrolysis of Glycylleucine | Glycylleucine + H2O ⇌ Glycine + L-leucine | cytosol | 3.4.11.2 | 657319.3.peg.572 or 657319.3.peg.822 | -
Hydrolysis of Glycylphenylalanine | Glycylphenylalanine + H2O ⇌ Glycine + L-phenylalanine | cytosol | 3.4.11.2 | 657319.3.peg.572 or 657319.3.peg.822 | -
Hydrolysis of Prolylglycine | Glycylproline + H2O ⇌ Glycine + L-proline | cytosol | 3.4.13.18 | 657319.3.peg.572 or 657319.3.peg.822 | -
Hydrolysis of Glycyl-L-tyrosine | Glycyl-L-tyrosine + H2O ⇌ Glycine + L-tyrosine | cytosol | 3.4.11.23 | 657319.3.peg.572 or 657319.3.peg.822 | -
Gly-Cys aminopeptidase | Gly-Cys + H2O → L-cysteine + Glycine | cytosol | - | 657319.3.peg.572 or 657319.3.peg.822 | -

Genes: 657319.3.peg.572, 657319.3.peg.822

Subsystem: Peptide metabolism